Glycine biosynthesis in Komagataeibacter europaeus

Class: Amino-acid biosynthesis. Proteins placed by automatic annotation (unreviewed entries).

Sub-pathway: glycine from L-serine
Step 1 of 1: glycine hydroxymethyltransferase (EC 2.1.2.1). Genes: glyA2 (KOEU_06620, A0A0M0EL40)
  (6R)-5,10-methylene-5,6,7,8-tetrahydrofolate + glycine + H2O = (6S)-5,6,7,8-tetrahydrofolate + L-serine [RHEA:15481]
